Organism: Arabidopsis lyrata. PlantSEED functional roles with their genes and reactions; genes were assigned by protein similarity to curated Arabidopsis enzymes.

Adenosine kinase (EC 2.7.1.20)
  genes: 889141, 908196, 478305
  ATP + Adenosine <=> ADP + AMP + H+
Adenine phosphoribosyltransferase (EC 2.4.2.7)
  genes: 472949, 895993, 492612
  PPi + AMP <=> PRPP + Adenine
Guanine phosphoribosyltransferase (EC 2.4.2.8)
  genes: 339394
  PPi + GMP <=> PRPP + Guanine
Adenosine nucleosidase (EC 3.2.2.7)
  genes: 862293, 482605
  H2O + Adenosine => Adenine + beta-D-Ribofuranose

PlantSEED subsystem: Purine salvage.
Class: Nucleic acids
MetaCyc pathways covered: guanine and guanosine salvage II; adenine and adenosine salvage II; adenine and adenosine salvage VI